Organism: Zoysia japonica ssp. nagirizaki
Source: MapMan bin assignment (PLAZA 5.0)

Cysteine desulfurase (1):
Zjn_sc00018.1.g05230.1.sm.mk

Scaffold protein (4):
Zjn_sc00027.1.g01410.1.sm.mkhc, Zjn_sc00029.1.g01090.1.sm.mkhc, Zjn_sc00147.1.g00880.1.sm.mkhc, Zjn_sc06401.1.g00010.1.am.mk

Factor (2):
Zjn_sc00002.1.g07490.1.sm.mk, Zjn_sc00045.1.g00460.1.am.mk

MapMan bin: Coenzyme metabolism > iron-sulfur cluster assembly machinery > mitochondrial ISC system > assembly phase
Identifier: 7.11.2.1
Parent bin: Coenzyme metabolism > iron-sulfur cluster assembly machinery > mitochondrial ISC system
Child terms with annotated genes: Coenzyme metabolism > iron-sulfur cluster assembly machinery > mitochondrial ISC system > assembly phase > cysteine desulfurase (NFS1) (1); Coenzyme metabolism > iron-sulfur cluster assembly machinery > mitochondrial ISC system > assembly phase > scaffold protein (ISU) (4); Coenzyme metabolism > iron-sulfur cluster assembly machinery > mitochondrial ISC system > assembly phase > assembly factor (ISD11) (2)
